RNA processing > organelle machinery > RNA modification > C-to-U RNA editing > PPR-type RNA editing factor activities > RNA editing factor (DYW2)
Erigeron canadensis, MapMan bin assignment (PLAZA 5.0)

Identifier: 16.11.3.3.4.18
Parent bin: RNA processing > organelle machinery > RNA modification > C-to-U RNA editing > PPR-type RNA editing factor activities

Genes assigned to this bin (4):
ECA234G1618, ECA240G2381, ECA240G4836, ECA246G4048
